# Solute transport > carrier-mediated transport > APC superfamily > aromatic amino acid transporter (HAAAP)

Organism: Beta vulgaris subsp. vulgaris
Source: MapMan bin assignment (MapMan store resource 534)

Genes assigned to this bin (2):
- bv4_074330_gdnk
- bv5_109970_wohc

Identifier: 24.2.3.8
Parent bin: Solute transport > carrier-mediated transport > APC superfamily
